Organism: Cucumis sativus
Source: MapMan bin assignment (MapMan store resource 536)

Class zeta (3):
csav3_2g019500, csav3_2g019530, csav3_3g009690

Class theta (1):
csav3_4g006000

Class tau (21):
csav3_1g004150, csav3_1g005420, csav3_1g005440, csav3_1g005450, csav3_3g009990, csav3_3g011430, csav3_3g011450, csav3_3g011460, csav3_3g011470, csav3_4g007690, csav3_4g007700, csav3_4g007720, csav3_4g025630, csav3_4g025650, csav3_4g025660, csav3_4g025680, csav3_4g025690, csav3_4g025750, csav3_4g025760, csav3_4g025770, csav3_5g020500

Class phi (4):
csav3_2g024500, csav3_7g029040, csav3_7g029050, csav3_7g029060

Class lambda (4):
csav3_3g035330, csav3_3g035350, csav3_3g035360, csav3_5g006450

Class TCHQD (1):
csav3_4g028000

MapMan bin: Redox homeostasis > glutathione-based redox regulation > glutathione S-transferase activities
Identifier: 10.3.3
Parent bin: Redox homeostasis > glutathione-based redox regulation
Child terms with annotated genes: Redox homeostasis > glutathione-based redox regulation > glutathione S-transferase activities > class zeta glutathione S-transferase (3); Redox homeostasis > glutathione-based redox regulation > glutathione S-transferase activities > class theta glutathione S-transferase (1); Redox homeostasis > glutathione-based redox regulation > glutathione S-transferase activities > class tau glutathione S-transferase (21); Redox homeostasis > glutathione-based redox regulation > glutathione S-transferase activities > class phi glutathione S-transferase (4); Redox homeostasis > glutathione-based redox regulation > glutathione S-transferase activities > class lambda glutathione S-transferase (4); Redox homeostasis > glutathione-based redox regulation > glutathione S-transferase activities > class TCHQD glutathione S-transferase (1)
